GRMZM2G165042 targets
Zea mays, PlantRegMap

Family: bHLH
Method: promoter scan with the factor's binding motif, no further support

Genes with the motif in their promoter (454):
GRMZM2G102346 GRMZM2G433795 GRMZM5G863152 GRMZM2G462924 GRMZM2G702141 GRMZM2G175910 GRMZM2G067522 GRMZM2G444817 GRMZM2G312933 GRMZM2G383088 GRMZM2G580894 GRMZM2G142938 GRMZM2G328427 GRMZM2G100719 GRMZM2G075630 GRMZM2G040117 GRMZM2G048194 GRMZM2G118037 GRMZM2G072814 GRMZM2G067581 GRMZM2G704287 GRMZM2G040511 GRMZM2G179737 GRMZM2G164418 GRMZM2G063001
GRMZM2G132000 GRMZM5G847287 GRMZM2G049895 GRMZM2G032367 FEA4 GRMZM2G337128 GRMZM2G372440 GRMZM2G111706 GRMZM2G382029 GRMZM2G433791 GRMZM2G009421 GRMZM5G872217 GRMZM2G349274 GRMZM2G093119 GRMZM2G163561 GRMZM2G315431 GRMZM2G304575 GRMZM2G412986 GRMZM2G177145 GRMZM2G134889 GRMZM2G702968 GRMZM2G341658 AC205104.3_FG003 GRMZM2G175525 GRMZM2G106424
GRMZM2G164265 GRMZM2G130678 GRMZM2G455433 GRMZM2G072238 GRMZM2G038162 GRMZM2G001627 GRMZM2G049691 GRMZM2G044060 GRMZM2G046590 GRMZM2G098674 GRMZM2G058896 GRMZM2G447551 GRMZM2G045082 GRMZM5G808787 GRMZM2G077760 GRMZM2G038301 GRMZM2G471196 GRMZM2G022229 GRMZM2G701359 AC202091.4_FG003 GRMZM2G406177 AC214350.3_FG007 GRMZM5G865298 GRMZM2G156044 AC215874.3_FG003
GRMZM2G040750 GRMZM2G408012 GRMZM2G435120 AC194940.3_FG001 GRMZM2G304657 GRMZM2G096264 GRMZM2G156737 GRMZM2G149335 GRMZM2G379179 GRMZM2G442458 GRMZM2G130910 GRMZM2G569752 GRMZM2G105822 GRMZM2G034848 GRMZM2G022192 GRMZM2G040030 GRMZM2G127729 GRMZM2G135897 GRMZM2G077769 GRMZM2G434445 GRMZM2G002119 GRMZM2G362764 GRMZM2G462261 GRMZM2G087254 GRMZM2G137930
GRMZM2G127714 GRMZM2G015955 GRMZM2G347623 GRMZM2G167101 GRMZM2G054070 GRMZM2G029856 GRMZM2G175284 GRMZM2G162690 GRMZM2G413857 GRMZM2G150758 AC195378.3_FG001 GRMZM2G097640 GRMZM2G146665 GRMZM2G111756 GRMZM2G082714 GRMZM2G347174 GRMZM2G059753 GRMZM2G043242 AC205035.3_FG004 GRMZM2G087827 GRMZM2G077375 GRMZM2G088396 GRMZM2G082906 AC203768.3_FG005 GRMZM2G145654
GRMZM2G044684 GRMZM2G178227 GRMZM2G108057 GRMZM2G701806 GRMZM2G471367 GRMZM2G061446 GRMZM2G520535 GRMZM2G005954 GRMZM2G017805 GRMZM2G144197 AC190576.2_FG002 SOL GRMZM2G459166 GRMZM2G150248 GRMZM2G432566 GRMZM2G038931 GRMZM2G150928 GRMZM2G454511 GRMZM2G060444 GRMZM2G446171 GRMZM2G024838 GRMZM2G102790 GRMZM2G056442 GRMZM2G138365 AC233851.1_FG010
GRMZM2G094705 GRMZM2G031278 GRMZM2G440221 GRMZM2G165919 GRMZM2G107306 GRMZM2G344453 GRMZM2G337387 GRMZM2G349536 GRMZM5G882821 GRMZM5G801019 GRMZM2G104226 GRMZM2G161180 GRMZM2G061932 GRMZM2G331417 GRMZM2G073954 GRMZM2G312970 GRMZM2G107114 GRMZM2G386125 GRMZM2G387076 GRMZM2G014441 GRMZM2G440972 GRMZM2G048335 GRMZM2G063737 GRMZM2G426678 GRMZM2G136538
GRMZM2G702966 GRMZM2G074024 GRMZM2G053713 GRMZM2G108997 GRMZM2G052855 GRMZM2G098545 GRMZM2G363437 GRMZM2G007028 GRMZM2G345717 GRMZM2G149104 GRMZM2G076225 GRMZM2G011169 GRMZM2G131597 GRMZM2G703190 GRMZM2G059010 GRMZM2G356714 GRMZM2G000129 AC190858.3_FG004 GRMZM2G110057 GRMZM2G468061 mbd113 GRMZM2G123328 GRMZM2G180605 GRMZM2G032095 GRMZM2G099622
GRMZM2G474256 GRMZM2G405071 AC209987.4_FG010 GRMZM2G162917 GRMZM2G109731 GRMZM2G117410 GRMZM2G037431 GRMZM2G467717 GRMZM5G874167 GRMZM2G106578 GRMZM2G140970 GRMZM2G046355 GRMZM2G112782 GRMZM2G032447 GRMZM2G331283 GRMZM5G841920 GRMZM2G038953 GRMZM2G102183 GRMZM2G130749 GRMZM5G862219 GRMZM2G146020 GRMZM2G388539 GRMZM2G328814 GRMZM2G025242 GRMZM2G123765
GRMZM2G407393 GRMZM2G043737 GRMZM2G085409 GRMZM2G333079 GRMZM5G897514 GRMZM2G141133 GRMZM2G025648 GRMZM2G548261 GRMZM5G824040 GRMZM2G037617 AC196025.3_FG008 GRMZM2G178447 GRMZM2G318849 GRMZM2G101859 GRMZM2G317451 GRMZM2G179793 GRMZM2G061922 GRMZM2G371375 GRMZM2G092391 GRMZM2G347808 AC233952.1_FG008 GRMZM2G167584 GRMZM2G405592 AC194942.3_FG001 GRMZM2G029587
AC207732.3_FG010 GRMZM5G846624 GRMZM2G392135 GRMZM2G408706 GRMZM2G134806 GRMZM2G145788 GRMZM2G171080 GRMZM2G036351 GRMZM2G381453 GRMZM2G046025 AC188757.4_FG004 GRMZM2G114050 GRMZM2G412335 GRMZM2G563732 GRMZM2G361611 GRMZM2G107299 GRMZM2G179215 GRMZM2G006453 GRMZM2G140078 GRMZM2G058314 GRMZM2G101060 GRMZM2G160578 GRMZM5G843368 GRMZM2G180903 GRMZM2G320117
GRMZM2G144044 GRMZM2G458448 GRMZM2G102605 AC187088.3_FG002 AC204007.3_FG001 GRMZM2G173085 GRMZM2G398506 AC186647.3_FG001 GRMZM2G156803 GRMZM2G154156 GRMZM2G140752 GRMZM2G072383 GRMZM2G164113 GRMZM2G174145 GRMZM2G020151 GRMZM2G364060 GRMZM2G056870 GRMZM2G019919 AC205502.4_FG004 GRMZM2G044011 GRMZM2G080565 GRMZM2G136400 GRMZM2G447151 GRMZM2G091581 GRMZM2G314692
GRMZM2G336533 GRMZM2G039322 GRMZM5G850092 GRMZM2G019335 GRMZM2G171311 GRMZM2G008290 GRMZM2G040924 GRMZM2G080107 GRMZM2G080507 GRMZM2G448925 GRMZM2G135536 GRMZM2G138870 GRMZM2G064898 GRMZM2G118173 GRMZM2G037948 GRMZM2G148864 GRMZM2G006117 GRMZM2G122337 GRMZM2G174596 GRMZM2G011151 GRMZM2G067646 AC219006.2_FG006 GRMZM2G056231 GRMZM2G300969 GRMZM2G370048
GRMZM2G029930 GRMZM2G115988 GRMZM2G133919 GRMZM2G126010 AC197909.3_FG002 GRMZM2G131043 GRMZM2G180916 AC191401.3_FG013 GRMZM5G839695 GRMZM2G078641 GRMZM2G116243 GRMZM2G148078 GRMZM2G011777 GRMZM2G014979 GRMZM2G070429 GRMZM2G019819 GRMZM2G168791 GRMZM2G406974 GRMZM2G168355 GRMZM2G422932 GRMZM5G887594 GRMZM2G002879 AC196974.3_FG008 GRMZM2G703918 GRMZM2G161161
GRMZM2G034709 GRMZM2G149315 GRMZM5G889915 GRMZM2G117531 GRMZM2G089952 GRMZM2G180060 GRMZM2G179143 GRMZM2G462883 GRMZM2G056256 GRMZM2G036596 GRMZM5G842019 GRMZM2G052175 GRMZM2G165098 GRMZM2G341460 GRMZM2G124026 GRMZM2G062914 GRMZM2G402027 GRMZM5G872149 GRMZM2G083453 AC206901.3_FG005 GRMZM6G449101 GRMZM2G092925 GRMZM2G409960 GRMZM2G114681 GRMZM2G062974
GRMZM2G034013 GRMZM2G144002 GRMZM2G045243 GRMZM2G370405 GRMZM2G009591 GRMZM2G322661 GRMZM2G004617 GRMZM2G119411 GRMZM2G475702 GRMZM2G473743 GRMZM5G861088 GRMZM2G097802 GRMZM2G005308 GRMZM2G110423 GRMZM2G141679 GRMZM2G124229 GRMZM2G099466 GRMZM2G457357 GRMZM2G565037 GRMZM2G426511 GRMZM2G055957 GRMZM2G065268 GRMZM2G012508 GRMZM5G873286 GRMZM2G070575
GRMZM2G405459 GRMZM2G100255 GRMZM2G368890 GRMZM2G033198 GRMZM2G105598 GRMZM2G035778 GRMZM5G896337 GRMZM2G346455 GRMZM2G082801 GRMZM2G498141 GRMZM2G057467 GRMZM2G124577 GRMZM2G464963 GRMZM2G368908 GRMZM2G059887 GRMZM2G048561 GRMZM2G058370 GRMZM2G039187 GRMZM2G051256 GRMZM5G884408 GRMZM2G422210 GRMZM2G141760 GRMZM2G168762 GRMZM2G176495 GRMZM2G103843
GRMZM2G535148 GRMZM2G702437 GRMZM2G179063 GRMZM2G151266 GRMZM2G149639 GRMZM2G181000 GRMZM2G109039 GRMZM2G011746 GRMZM2G523414 GRMZM5G870838 GRMZM5G881965 GRMZM2G701757 aos2 GRMZM2G102365 GRMZM5G834205 GRMZM2G701082 GRMZM2G493395 GRMZM2G304638 GRMZM5G821968 GRMZM2G074193 GRMZM2G142039 GRMZM2G435445 AC191622.3_FG005 GRMZM2G374777 GRMZM2G005444
GRMZM2G079236 AC214485.3_FG004 GRMZM5G883250 GRMZM2G366803
